One subsystem of AGORA2 Enterobacter cancerogenus ATCC 35316, a genome-scale metabolic model of Enterobacter cancerogenus ATCC 35316, version 2.01: 10 reactions and 11 genes.

1. galactonate dehydratase, EC 4.2.1.6
   D-Galactonate => 2-Dehydro-3-deoxy-D-galactonate + H2O  (cytosol)
   Genes: 500639.8.peg.2569
   MetaNetX MNXR2500

2. 2-dehydro-3-deoxygalactonokinase, EC 2.7.1.58
   2-Dehydro-3-deoxy-D-galactonate + ATP => 2-Dehydro-3-deoxy-D-galactonate 6-phosphate + ADP + H+  (cytosol)
   Genes: 500639.8.peg.2567
   MetaNetX MNXR33792

3. 2-dehydro-3-deoxy-6-phosphogalactonate aldolase, EC 4.1.2.21
   2-Dehydro-3-deoxy-D-galactonate 6-phosphate <=> Glyceraldehyde 3-phosphate + Pyruvate  (cytosol)
   Genes: 500639.8.peg.2568
   MetaNetX MNXR55208

4. Tagatose-bisphosphate aldolase, EC 4.1.2.40
   D-Tagatose 1,6-biphosphate <=> Dihydroxyacetone phosphate + Glyceraldehyde 3-phosphate  (cytosol)
   Genes: 500639.8.peg.3743
   MetaNetX MNXR51075

5. b-galactosidase, EC 3.2.1.23
   H2O + Lactose => D-Galactose + D-glucose  (cytosol)
   Genes: 500639.8.peg.2930
   MetaNetX MNXR93705

6. Galactokinase, EC 2.7.1.6
   ATP + D-Galactose => ADP + D-galactopyranose 1-phosphate + H+  (cytosol)
   Genes: 500639.8.peg.2269
   MetaNetX MNXR32659

7. Galactose-1-Phosphate Uridylyltransferase, EC 2.7.7.10, 2.7.7.64
   D-galactopyranose 1-phosphate + H+ + UTP <=> Diphosphate + UDP-D-galactose(2-)  (cytosol)
   Genes: 500639.8.peg.2270
   Rhea 14212; KEGG R00502; MetaNetX MNXR100014

8. UDPglucose 4-Epimerase, EC 5.1.3.2
   UDPglucose <=> UDP-D-galactose(2-)  (cytosol)
   Genes: 500639.8.peg.1956 or 500639.8.peg.2271
   KEGG R00291; MetaNetX MNXR105057

9. UDPglucose-Hexose-1-Phosphate Uridylyltransferase, EC 2.7.7.12
   D-galactopyranose 1-phosphate + UDPglucose <=> D-Glucose 1-phosphate + UDP-D-galactose(2-)  (cytosol)
   KEGG R00955; MetaNetX MNXR105090

10. UTP-Glucose-1-Phosphate Uridylyltransferase, EC 2.7.7.9
   D-Glucose 1-phosphate + H+ + UTP <=> Diphosphate + UDPglucose  (cytosol)
   Genes: 500639.8.peg.1613 or 500639.8.peg.1966
   MetaNetX MNXR69105

Subsystem: Galactose metabolism